Glycolysis in Gottschalkia purinilytica

Class: Carbohydrate degradation. Proteins placed by automatic annotation (unreviewed entries).

Sub-pathway: D-glyceraldehyde 3-phosphate and glycerone phosphate from D-glucose
Step 2 of 4: glucose-6-phosphate isomerase (EC 5.3.1.9). Genes: pgi (CLPU_12c00560, A0A0L0W880)
  alpha-D-glucose 6-phosphate = beta-D-fructose 6-phosphate [RHEA:11816]
Step 3 of 4: 6-phosphofructokinase (EC 2.7.1.11). Genes: pfkA (CLPU_4c01790, A0A0L0WCD9)
  beta-D-fructose 6-phosphate + ATP = beta-D-fructose 1,6-bisphosphate + ADP + H(+) [RHEA:16109]

Sub-pathway: D-glyceraldehyde 3-phosphate from glycerone phosphate
Step 1 of 1: triose-phosphate isomerase (EC 5.3.1.1). Genes: tpiA (CLPU_1c02840, A0A0L0WF72)
  D-glyceraldehyde 3-phosphate = dihydroxyacetone phosphate [RHEA:18585]

Sub-pathway: pyruvate from D-glyceraldehyde 3-phosphate
Step 2 of 5: phosphoglycerate kinase (EC 2.7.2.3). Genes: pgk (CLPU_1c02850, A0A0L0WFC3)
  (2R)-3-phosphoglycerate + ATP = (2R)-3-phospho-glyceroyl phosphate + ADP [RHEA:14801]
Step 3 of 5: phosphoglycerate mutase (2,3-diphosphoglycerate-dependent) (EC 5.4.2.11); phosphoglycerate mutase (2,3-diphosphoglycerate-independent) (EC 5.4.2.12). Genes: gpmI (CLPU_1c02830, A0A0L0WF58)
  (2R)-2-phosphoglycerate = (2R)-3-phosphoglycerate [RHEA:15901]
Step 4 of 5: phosphopyruvate hydratase (EC 4.2.1.11). Genes: eno (CLPU_1c02820, A0A0L0WF55)
  (2R)-2-phosphoglycerate = phosphoenolpyruvate + H2O [RHEA:10164]
Step 5 of 5: pyruvate kinase (EC 2.7.1.40). Genes: pyk (CLPU_4c01780, A0A0L0WCD8)
  pyruvate + ATP = phosphoenolpyruvate + ADP + H(+) [RHEA:18157]
